Transport, Inner Membrane in Parapedobacter composti DSM 22900
Subsystem of EMBL GEMs Parapedobacter composti DSM 22900, a genome-scale metabolic model of Parapedobacter composti DSM 22900. It holds 114 reactions and 39 genes.
The model file names no subsystems; reactions are grouped by the subsystem or pathway that their identifiers have in BiGG, VMH, KEGG or MetaCyc, so a group may be only a fragment of its pathway.

reaction | equation | compartment | EC | gene rule | PMID
2-Acyl-sn-glycero-3-phosphoglycerol (n-C18:0) transporter via facilitated diffusion (periplasm) | 2-Acyl-sn-glycero-3-phosphoglycerol (n-C18:0) [periplasm] => 2-Acyl-sn-glycero-3-phosphoglycerol (n-C18:0) [cytosol] | several | - | - | -
2-Acyl-sn-glycero-3-phosphoglycerol (n-C18:1) transporter via facilitated diffusion (periplasm) | 2-Acyl-sn-glycero-3-phosphoglycerol (n-C18:1) [periplasm] => 2-Acyl-sn-glycero-3-phosphoglycerol (n-C18:1) [cytosol] | several | - | - | -
4 hydroxyphenylacetate transport in via proton symport periplasm | H+ [periplasm] + 4-Hydroxyphenylacetate [periplasm] => H+ [cytosol] + 4-Hydroxyphenylacetate [cytosol] | several | - | WP_090973755.1 or WP_090974152.1 | -
5-Dehydro-D-gluconate transport via proton symport, reversible (periplasm) | 5-Dehydro-D-gluconate [periplasm] + H+ [periplasm] <=> 5-Dehydro-D-gluconate [cytosol] + H+ [cytosol] | several | - | WP_090971010.1 | -
Acetate reversible transport via proton symport (periplasm) | Acetate [periplasm] + H+ [periplasm] <=> Acetate [cytosol] + H+ [cytosol] | several | - | WP_090971733.1 | -
Adenosine transport in via proton symport (periplasm) | Adenosine [periplasm] + H+ [periplasm] <=> Adenosine [cytosol] + H+ [cytosol] | several | - | WP_090972512.1 | -
D-alanyl-D-alanine (DalaDala) transport via ABC system (periplasm) | ATP [cytosol] + H2O [cytosol] + D-Alanyl-D-alanine [periplasm] => ADP [cytosol] + D-Alanyl-D-alanine [cytosol] + H+ [cytosol] + Phosphate [cytosol] | several | - | - | -
L-arabinose transport via proton antiport (periplasm) | L-Arabinose [cytosol] + H+ [periplasm] => H+ [cytosol] + L-Arabinose [periplasm] | several | - | WP_090974502.1 | -
L-asparagine reversible transport via proton symport (periplasm) | L-Asparagine [periplasm] + H+ [periplasm] <=> L-Asparagine [cytosol] + H+ [cytosol] | several | - | - | -
Arsenite transporter via sodium antiport (periplasm) | Arsenite [cytosol] + Sodium [periplasm] => Sodium [cytosol] + Arsenite [periplasm] | several | - | WP_090970777.1 | -
Aspartate transport via proton symport (2 H) (periplasm) | L-Aspartate [periplasm] + 2 H+ [periplasm] => L-Aspartate [cytosol] + 2 H+ [cytosol] | several | - | WP_090971733.1 | -
L-aspartate transport in via proton symport (periplasm) | L-Aspartate [periplasm] + H+ [periplasm] => L-Aspartate [cytosol] + H+ [cytosol] | several | - | WP_090972557.1 or WP_090972559.1 | -
Butyrate transport via proton symport, reversible (periplasm) | Butyrate (n-C4:0) [periplasm] + H+ [periplasm] <=> Butyrate (n-C4:0) [cytosol] + H+ [cytosol] | several | - | - | -
Benzoate transport in via proton symport (periplasm) | H+ [periplasm] + Benzoate [periplasm] => H+ [cytosol] + Benzoate [cytosol] | several | - | WP_090971733.1 | -
Choline transport via proton symport (periplasm) | Choline [periplasm] + H+ [periplasm] => Choline [cytosol] + H+ [cytosol] | several | - | WP_090971670.1 | -
CO2 transporter via diffusion (periplasm) | CO2 [periplasm] <=> CO2 [cytosol] | several | - | none (spontaneous) | -
L-carnitine outward transport (H+ antiport) | L-Carnitine [periplasm] + H+ [periplasm] <=> L-Carnitine [cytosol] + H+ [cytosol] | several | - | WP_090970986.1 | -
Cytidine transport in via proton symport (periplasm) | Cytidine [periplasm] + H+ [periplasm] <=> Cytidine [cytosol] + H+ [cytosol] | several | - | WP_090972512.1 | -
Deoxyadenosine transport in via proton symport (periplasm) | Deoxyadenosine [periplasm] + H+ [periplasm] => Deoxyadenosine [cytosol] + H+ [cytosol] | several | - | WP_090972512.1 | -
D-alanine transport in via proton symport (periplasm) | D-Alanine [periplasm] + H+ [periplasm] => D-Alanine [cytosol] + H+ [cytosol] | several | - | - | -
D-arabinose transport via proton antiport (periplasm) | H+ [periplasm] + D Arabinose [cytosol] => H+ [cytosol] + D Arabinose [periplasm] | several | - | WP_090970443.1 | -
Deoxycytidine transport in via proton symport (periplasm) | Deoxycytidine [periplasm] + H+ [periplasm] => Deoxycytidine [cytosol] + H+ [cytosol] | several | - | WP_090972512.1 | -
Deoxyguanosine transport in via proton symport (periplasm) | Deoxyguanosine [periplasm] + H+ [periplasm] => Deoxyguanosine [cytosol] + H+ [cytosol] | several | - | WP_090972512.1 | -
Deoxyinosine transport in via proton symport (periplasm) | Deoxyinosine [periplasm] + H+ [periplasm] => Deoxyinosine [cytosol] + H+ [cytosol] | several | - | WP_090972512.1 | -
Deoxyuridine transport in via proton symport (periplasm) | Deoxyuridine [periplasm] + H+ [periplasm] => Deoxyuridine [cytosol] + H+ [cytosol] | several | - | WP_090972512.1 | -
Ethanol reversible transport via diffusion (periplasm) | Ethanol [periplasm] <=> Ethanol [cytosol] | several | - | none (spontaneous) | -
Iron (III) transport via ABC system (GTP) (periplasm) | GTP [cytosol] + H2O [cytosol] + Fe3+ [periplasm] => Fe3+ [cytosol] + GDP [cytosol] + H+ [cytosol] + Phosphate [cytosol] | several | - | WP_090972648.1 | -
Enterochelin transport2 via ABC system periplasm | ATP [cytosol] + Enterochelin [cytosol] + H2O [cytosol] => ADP [cytosol] + H+ [cytosol] + Phosphate [cytosol] + Enterochelin [periplasm] | several | - | WP_090971875.1 | -
Formate transport via diffusion (cytoplasm to periplasm) | Formate [cytosol] => Formate [periplasm] | several | - | - | -
D-fructose transport via PEP:Pyr PTS (periplasm) | Phosphoenolpyruvate [cytosol] + D-Fructose [periplasm] => D-Fructose 1-phosphate [cytosol] + Pyruvate [cytosol] | several | - | - | -
Pyruvate reversible transport via proton symport (periplasm) | H+ [periplasm] + Pyruvate [periplasm] <=> H+ [cytosol] + Pyruvate [cytosol] | several | - | - | -
L-fucose transport via proton symport (periplasm) | L-Fucose [periplasm] + H+ [periplasm] <=> L-Fucose [cytosol] + H+ [cytosol] | several | - | WP_090973987.1 | -
Fumarate transport via proton symport (2 H) (periplasm) | Fumarate [periplasm] + 2 H+ [periplasm] => Fumarate [cytosol] + 2 H+ [cytosol] | several | - | WP_090971733.1 | -
Sn-glycerol-3-phosphoethanolamine transport via ABC system (periplasm) | ATP [cytosol] + H2O [cytosol] + Sn-Glycero-3-phosphoethanolamine [periplasm] => ADP [cytosol] + Sn-Glycero-3-phosphoethanolamine [cytosol] + H+ [cytosol] + Phosphate [cytosol] | several | - | - | -
L-galactonate transport via proton symport (periplasm) | L-Galactonate [periplasm] + H+ [periplasm] => L-Galactonate [cytosol] + H+ [cytosol] | several | - | WP_090974152.1 | -
D-galactose transport in via proton symport (periplasm) | D-Galactose [periplasm] + H+ [periplasm] => D-Galactose [cytosol] + H+ [cytosol] | several | - | - | -
D-galacturonate transport via proton symport, reversible (periplasm) | D-Galacturonate [periplasm] + H+ [periplasm] <=> D-Galacturonate [cytosol] + H+ [cytosol] | several | - | WP_090973059.1 or WP_090973387.1 | -
D-gluconate transport via proton symport, reversible (periplasm) | D-Gluconate [periplasm] + H+ [periplasm] <=> D-Gluconate [cytosol] + H+ [cytosol] | several | - | WP_090971010.1 | -
D-glucuronate transport via proton symport, reversible (periplasm) | D-Glucuronate [periplasm] + H+ [periplasm] <=> D-Glucuronate [cytosol] + H+ [cytosol] | several | - | WP_090973059.1 or WP_090973387.1 | -
L-glutamate transport via proton symport, reversible (periplasm) | L-Glutamate [periplasm] + H+ [periplasm] <=> L-Glutamate [cytosol] + H+ [cytosol] | several | - | WP_090972557.1 or WP_090972559.1 | -
Sn-Glycerol 3-phosphate transport via ABC system (periplasm) | ATP [cytosol] + H2O [cytosol] + Glycerol 3-phosphate [periplasm] => ADP [cytosol] + Glycerol 3-phosphate [cytosol] + H+ [cytosol] + Phosphate [cytosol] | several | 3.6.3.20 | - | -
Glycerol transport via channel (periplasm) | Glycerol [cytosol] <=> Glycerol [periplasm] | several | - | none (spontaneous) | -
Guanosine transport in via proton symport (periplasm) | Guanosine [periplasm] + H+ [periplasm] => Guanosine [cytosol] + H+ [cytosol] | several | - | WP_090972512.1 | -
Guanine transport via diffusion (periplasm) | Guanine [periplasm] <=> Guanine [cytosol] | several | - | - | -
H2O transport via diffusion (periplasm) | H2O [periplasm] <=> H2O [cytosol] | several | - | none (spontaneous) | -
H2s transport (periplasm) | Hydrogen sulfide [cytosol] => Hydrogen sulfide [periplasm] | several | - | none (spontaneous) | -
Hydrogen transport diffusion (periplasm) | H2 [periplasm] <=> H2 [cytosol] | several | - | none (spontaneous) | -
Hypoxanthine transport (periplasm) | Hypoxanthine [periplasm] <=> Hypoxanthine [cytosol] | several | - | - | -
L-idonate transport via proton symport, reversible (periplasm) | H+ [periplasm] + L-Idonate [periplasm] <=> H+ [cytosol] + L-Idonate [cytosol] | several | 3.6.3 | WP_090971010.1 | -
L-isoleucine reversible transport via proton symport (periplasm) | H+ [periplasm] + L-Isoleucine [periplasm] <=> H+ [cytosol] + L-Isoleucine [cytosol] | several | - | - | -
Na+/myo-inositol symporter (periplasm) | Myo-Inositol [periplasm] + Sodium [periplasm] => Myo-Inositol [cytosol] + Sodium [cytosol] | several | - | WP_090972024.1 | -
Inosine transport in via proton symport (periplasm) | H+ [periplasm] + Inosine [periplasm] <=> H+ [cytosol] + Inosine [cytosol] | several | - | WP_090972512.1 | -
KDO(2)-lipid IV A transport via ABC system (periplasm) | ATP [cytosol] + H2O [cytosol] + KDO(2)-lipid IV(A) [cytosol] => ADP [cytosol] + H+ [cytosol] + Phosphate [cytosol] + KDO(2)-lipid IV(A) [periplasm] | several | - | WP_090973812.1 or WP_090974096.1 or WP_090974470.1 | -
Lactose transport via proton aniport (periplasm) | Lactose [cytosol] + H+ [periplasm] => H+ [cytosol] + Lactose [periplasm] | several | - | WP_090974502.1 | -
L-Lyxose transport via proton symport (periplasm) | H+ [periplasm] + L-Lyxose [periplasm] => H+ [cytosol] + L-Lyxose [cytosol] | several | - | WP_090970206.1 | -
D-Malate transport via proton symport (2 H) (periplasm) | 2 H+ [periplasm] + D-Malate [periplasm] => 2 H+ [cytosol] + D-Malate [cytosol] | several | - | WP_090971733.1 | -
Malate transport via proton symport (2 H) (periplasm) | 2 H+ [periplasm] + L-Malate [periplasm] => 2 H+ [cytosol] + L-Malate [cytosol] | several | - | WP_090971733.1 | -
Methanol reversible transport via diffusion (periplasm) | Methanol [periplasm] <=> Methanol [cytosol] | several | - | none (spontaneous) | -
Nitrogen exchange, diffusion (periplasm) | Nitrogen [periplasm] <=> Nitrogen [cytosol] | several | - | - | -
Oxaloacetate transport via proton symport 2 H  periplasm | 2 H+ [periplasm] + Oxaloacetate [periplasm] => 2 H+ [cytosol] + Oxaloacetate [cytosol] | several | - | WP_090971733.1 | -
Orotate transport via proton symport (2 H) (periplasm) | 2 H+ [periplasm] + Orotate [periplasm] => 2 H+ [cytosol] + Orotate [cytosol] | several | - | WP_090971733.1 | -
Phosphatidate transport via ABC system (n-C12:0, periplasm) | ATP [cytosol] + H2O [cytosol] + 1,2-didodecanoyl-sn-glycerol 3-phosphate [cytosol] => ADP [cytosol] + H+ [cytosol] + Phosphate [cytosol] + 1,2-didodecanoyl-sn-glycerol 3-phosphate [periplasm] | several | - | WP_090973812.1 or WP_090974096.1 or WP_090974470.1 | -
Phosphatidate transport via ABC system (n-C14:0, periplasm) | ATP [cytosol] + H2O [cytosol] + 1,2-ditetradecanoyl-sn-glycerol 3-phosphate [cytosol] => ADP [cytosol] + H+ [cytosol] + Phosphate [cytosol] + 1,2-ditetradecanoyl-sn-glycerol 3-phosphate [periplasm] | several | - | WP_090973812.1 or WP_090974096.1 or WP_090974470.1 | -
Phosphatidate transport via ABC system (n-C14:1, periplasm) | ATP [cytosol] + H2O [cytosol] + 1,2-ditetradec-7-enoyl-sn-glycerol 3-phosphate [cytosol] => ADP [cytosol] + H+ [cytosol] + Phosphate [cytosol] + 1,2-ditetradec-7-enoyl-sn-glycerol 3-phosphate [periplasm] | several | - | WP_090973812.1 or WP_090974096.1 or WP_090974470.1 | -
Phosphatidate transport via ABC system (n-C16:0, periplasm) | ATP [cytosol] + H2O [cytosol] + 1,2-dihexadecanoyl-sn-glycerol 3-phosphate [cytosol] => ADP [cytosol] + H+ [cytosol] + Phosphate [cytosol] + 1,2-dihexadecanoyl-sn-glycerol 3-phosphate [periplasm] | several | - | WP_090973812.1 or WP_090974096.1 or WP_090974470.1 | -
Phosphatidate transport via ABC system (n-C16:1, periplasm) | ATP [cytosol] + H2O [cytosol] + 1,2-dihexadec-9-enoyl-sn-glycerol 3-phosphate [cytosol] => ADP [cytosol] + H+ [cytosol] + Phosphate [cytosol] + 1,2-dihexadec-9-enoyl-sn-glycerol 3-phosphate [periplasm] | several | - | WP_090973812.1 or WP_090974096.1 or WP_090974470.1 | -
Phosphatidate transport via ABC system (n-C18:0, periplasm) | ATP [cytosol] + H2O [cytosol] + 1,2-dioctadecanoyl-sn-glycerol 3-phosphate [cytosol] => ADP [cytosol] + H+ [cytosol] + Phosphate [cytosol] + 1,2-dioctadecanoyl-sn-glycerol 3-phosphate [periplasm] | several | - | WP_090973812.1 or WP_090974096.1 or WP_090974470.1 | -
Phosphatidate transport via ABC system (n-C18:1, periplasm) | ATP [cytosol] + H2O [cytosol] + 1,2-dioctadec-11-enoyl-sn-glycerol 3-phosphate [cytosol] => ADP [cytosol] + H+ [cytosol] + Phosphate [cytosol] + 1,2-dioctadec-11-enoyl-sn-glycerol 3-phosphate [periplasm] | several | - | WP_090973812.1 or WP_090974096.1 or WP_090974470.1 | -
Phenylacetic acid transport via sodium symport MSF | Sodium [periplasm] + Phenylacetic acid [periplasm] <=> Sodium [cytosol] + Phenylacetic acid [cytosol] | several | - | - | -
Phosphatidylethanolamine transport via ABC system (n-C12:0, periplasm) | ATP [cytosol] + H2O [cytosol] + Phosphatidylethanolamine (didodecanoyl, n-C12:0) [cytosol] => ADP [cytosol] + H+ [cytosol] + Phosphate [cytosol] + Phosphatidylethanolamine (didodecanoyl, n-C12:0) [periplasm] | several | - | WP_090973812.1 or WP_090974096.1 or WP_090974470.1 | -
Phosphatidylethanolamine transport via ABC system (n-C14:0, periplasm) | ATP [cytosol] + H2O [cytosol] + Phosphatidylethanolamine (ditetradecanoyl, n-C14:0) [cytosol] => ADP [cytosol] + H+ [cytosol] + Phosphate [cytosol] + Phosphatidylethanolamine (ditetradecanoyl, n-C14:0) [periplasm] | several | - | WP_090973812.1 or WP_090974096.1 or WP_090974470.1 | -
Phosphatidylethanolamine transport via ABC system (n-C14:1, periplasm) | ATP [cytosol] + H2O [cytosol] + Phosphatidylethanolamine (ditetradec-7-enoyl, n-C14:1) [cytosol] => ADP [cytosol] + H+ [cytosol] + Phosphate [cytosol] + Phosphatidylethanolamine (ditetradec-7-enoyl, n-C14:1) [periplasm] | several | - | WP_090973812.1 or WP_090974096.1 or WP_090974470.1 | -
Phosphatidylethanolamine transport via ABC system (n-C16:0, periplasm) | ATP [cytosol] + H2O [cytosol] + Phosphatidylethanolamine (dihexadecanoyl, n-C16:0) [cytosol] => ADP [cytosol] + H+ [cytosol] + Phosphate [cytosol] + Phosphatidylethanolamine (dihexadecanoyl, n-C16:0) [periplasm] | several | - | WP_090973812.1 or WP_090974096.1 or WP_090974470.1 | -
Phosphatidylethanolamine transport via ABC system (n-C16:1, periplasm) | ATP [cytosol] + H2O [cytosol] + Phosphatidylethanolamine (dihexadec-9enoyl, n-C16:1) [cytosol] => ADP [cytosol] + H+ [cytosol] + Phosphate [cytosol] + Phosphatidylethanolamine (dihexadec-9enoyl, n-C16:1) [periplasm] | several | - | WP_090973812.1 or WP_090974096.1 or WP_090974470.1 | -
Phosphatidylethanolamine transport via ABC system (n-C18:0, periplasm) | ATP [cytosol] + H2O [cytosol] + Phosphatidylethanolamine (dioctadecanoyl, n-C18:0) [cytosol] => ADP [cytosol] + H+ [cytosol] + Phosphate [cytosol] + Phosphatidylethanolamine (dioctadecanoyl, n-C18:0) [periplasm] | several | - | WP_090973812.1 or WP_090974096.1 or WP_090974470.1 | -
Phosphatidylethanolamine transport via ABC system (n-C18:1, periplasm) | ATP [cytosol] + H2O [cytosol] + Phosphatidylethanolamine (dioctadec-11-enoyl, n-C18:1) [cytosol] => ADP [cytosol] + H+ [cytosol] + Phosphate [cytosol] + Phosphatidylethanolamine (dioctadec-11-enoyl, n-C18:1) [periplasm] | several | - | WP_090973812.1 or WP_090974096.1 or WP_090974470.1 | -
Phosphatidylglycerol transport via ABC system (n-C12:0, periplasm) | ATP [cytosol] + H2O [cytosol] + Phosphatidylglycerol (didodecanoyl, n-C12:0) [cytosol] => ADP [cytosol] + H+ [cytosol] + Phosphate [cytosol] + Phosphatidylglycerol (didodecanoyl, n-C12:0) [periplasm] | several | - | WP_090973812.1 or WP_090974096.1 or WP_090974470.1 | -
Phosphatidylglycerol transport via ABC system (n-C14:0, periplasm) | ATP [cytosol] + H2O [cytosol] + Phosphatidylglycerol (ditetradecanoyl, n-C14:0) [cytosol] => ADP [cytosol] + H+ [cytosol] + Phosphate [cytosol] + Phosphatidylglycerol (ditetradecanoyl, n-C14:0) [periplasm] | several | - | WP_090973812.1 or WP_090974096.1 or WP_090974470.1 | -
Phosphatidylglycerol transport via ABC system (n-C14:1, periplasm) | ATP [cytosol] + H2O [cytosol] + Phosphatidylglycerol (ditetradec-7-enoyl, n-C14:1) [cytosol] => ADP [cytosol] + H+ [cytosol] + Phosphate [cytosol] + Phosphatidylglycerol (ditetradec-7-enoyl, n-C14:1) [periplasm] | several | - | WP_090973812.1 or WP_090974096.1 or WP_090974470.1 | -
Phosphatidylglycerol transport via ABC system (n-C16:0, periplasm) | ATP [cytosol] + H2O [cytosol] + Phosphatidylglycerol (dihexadecanoyl, n-C16:0) [cytosol] => ADP [cytosol] + H+ [cytosol] + Phosphate [cytosol] + Phosphatidylglycerol (dihexadecanoyl, n-C16:0) [periplasm] | several | - | WP_090973812.1 or WP_090974096.1 or WP_090974470.1 | -
Phosphatidylglycerol transport via ABC system (n-C16:1, periplasm) | ATP [cytosol] + H2O [cytosol] + Phosphatidylglycerol (dihexadec-9-enoyl, n-C16:1) [cytosol] => ADP [cytosol] + H+ [cytosol] + Phosphate [cytosol] + Phosphatidylglycerol (dihexadec-9-enoyl, n-C16:1) [periplasm] | several | - | WP_090973812.1 or WP_090974096.1 or WP_090974470.1 | -
Phosphatidylglycerol transport via ABC system (n-C18:0, periplasm) | ATP [cytosol] + H2O [cytosol] + Phosphatidylglycerol (dioctadecanoyl, n-C18:0) [cytosol] => ADP [cytosol] + H+ [cytosol] + Phosphate [cytosol] + Phosphatidylglycerol (dioctadecanoyl, n-C18:0) [periplasm] | several | - | WP_090973812.1 or WP_090974096.1 or WP_090974470.1 | -
Phosphatidylglycerol transport via ABC system (n-C18:1, periplasm) | ATP [cytosol] + H2O [cytosol] + Phosphatidylglycerol (dioctadec-11-enoyl, n-C18:1) [cytosol] => ADP [cytosol] + H+ [cytosol] + Phosphate [cytosol] + Phosphatidylglycerol (dioctadec-11-enoyl, n-C18:1) [periplasm] | several | - | WP_090973812.1 or WP_090974096.1 or WP_090974470.1 | -
Protoheme transport via ABC system (periplasm) | ATP [cytosol] + H2O [cytosol] + Protoheme [cytosol] => ADP [cytosol] + H+ [cytosol] + Phosphate [cytosol] + Protoheme [periplasm] | several | 3.6.3.41 | WP_090972555.1 and WP_090973371.1 and WP_090974097.1 | -
Inorganic diphosphatase (one proton translocation) (periplasm) | H2O [cytosol] + Diphosphate [cytosol] => 2 Phosphate [cytosol] + H+ [periplasm] | several | 3.6.1.1 | WP_090972590.1 | -
Na+/Propionate symporter (periplasm) | Sodium [periplasm] + Propionate (n-C3:0) [periplasm] => Sodium [cytosol] + Propionate (n-C3:0) [cytosol] | several | - | WP_090972911.1 | -
L-proline reversible transport via proton symport (periplasm) | H+ [periplasm] + L-Proline [periplasm] <=> H+ [cytosol] + L-Proline [cytosol] | several | - | WP_090970986.1 | -
Na+/Proline-L symporter (periplasm) | Sodium [periplasm] + L-Proline [periplasm] => Sodium [cytosol] + L-Proline [cytosol] | several | - | WP_090972911.1 or WP_090973107.1 | -
L-rhamnose transport via proton symport (periplasm) | H+ [periplasm] + L-Rhamnose [periplasm] => H+ [cytosol] + L-Rhamnose [cytosol] | several | - | WP_090970206.1 | -
Salmochelin S4 transport via ABC system periplasm | ATP [cytosol] + H2O [cytosol] + Salmochelin-S4 [cytosol] => ADP [cytosol] + H+ [cytosol] + Phosphate [cytosol] + Salmochelin-S4 [periplasm] | several | - | WP_090971875.1 | -
Shikimate transport in via proton symport (periplasm) | H+ [periplasm] + Shikimate [periplasm] => H+ [cytosol] + Shikimate [cytosol] | several | - | WP_090970986.1 | -
Thymidine transport in via proton symport (periplasm) | H+ [periplasm] + Thymidine [periplasm] <=> H+ [cytosol] + Thymidine [cytosol] | several | - | WP_090972512.1 | -
Toluene transport via diffusion | Toluene [periplasm] <=> Toluene [cytosol] | several | - | - | -
Uridine transport in via proton symport (periplasm) | H+ [periplasm] + Uridine [periplasm] <=> H+ [cytosol] + Uridine [cytosol] | several | - | WP_090972512.1 | -
L-valine reversible transport via proton symport (periplasm) | H+ [periplasm] + L-Valine [periplasm] <=> H+ [cytosol] + L-Valine [cytosol] | several | - | - | -
Xanthosine transport via proton symport (periplasm) | H+ [periplasm] + Xanthosine [periplasm] <=> H+ [cytosol] + Xanthosine [cytosol] | several | - | WP_090972512.1 | -
D-xylose transport in via proton symport (periplasm) | H+ [periplasm] + D-Xylose [periplasm] => H+ [cytosol] + D-Xylose [cytosol] | several | - | WP_090973753.1 | -
Arsenate reversible transport via symport (periplasm) | H+ [periplasm] + Arsenate [periplasm] <=> Arsenate [cytosol] + H+ [cytosol] | several | - | WP_090973674.1 | -
Arsenate transporter via sodium antiport (periplasm) | Arsenate [cytosol] + Sodium [periplasm] => Sodium [cytosol] + Arsenate [periplasm] | several | - | WP_090970777.1 | -
Cadmium (Cd+2) transport out via proton antiport (periplasm) | Cadmium [cytosol] + H+ [periplasm] + Potassium [periplasm] => H+ [cytosol] + Potassium [cytosol] + Cadmium [periplasm] | several | - | WP_090970820.1 and WP_090973773.1 and WP_090973774.1 and WP_090974545.1 | -
Ammonium transport out via K+ antiport (periplasm) | Potassium [cytosol] + Ammonium [periplasm] => Ammonium [cytosol] + Potassium [periplasm] | several | - | WP_090972799.1 | -
Cobalt transport out via proton antiporter (periplasm) | Co2+ [cytosol] + H+ [periplasm] + Potassium [periplasm] => H+ [cytosol] + Potassium [cytosol] + Co2+ [periplasm] | several | - | WP_090970820.1 and WP_090973773.1 and WP_090973774.1 and WP_090974545.1 | -
Iron(II) transport out via antiport (periplasm) | Fe2+ [cytosol] + H+ [periplasm] + Potassium [periplasm] => H+ [cytosol] + Potassium [cytosol] + Fe2+ [periplasm] | several | - | WP_090970820.1 and WP_090973773.1 and WP_090973774.1 and WP_090974545.1 | -
Iron (II) transport via ABC system (GTP) (periplasm) | GTP [cytosol] + H2O [cytosol] + Fe2+ [periplasm] => Fe2+ [cytosol] + GDP [cytosol] + H+ [cytosol] + Phosphate [cytosol] | several | - | WP_090972648.1 | -
Nickel transport out via antiport (periplasm) | Nickel [cytosol] + H+ [periplasm] + Potassium [periplasm] => H+ [cytosol] + Potassium [cytosol] + Nickel [periplasm] | several | - | WP_090970820.1 and WP_090973773.1 and WP_090973774.1 and WP_090974545.1 | -
Zinc transport out via antiport (periplasm) | Zinc [cytosol] + H+ [periplasm] + Potassium [periplasm] => H+ [cytosol] + Potassium [cytosol] + Zinc [periplasm] | several | - | WP_090970820.1 and WP_090973773.1 and WP_090973774.1 and WP_090974545.1 | -
D-carnitine outward transport (H+ antiport) | D-Carnitine [periplasm] + H+ [periplasm] <=> D-Carnitine [cytosol] + H+ [cytosol] | several | - | WP_090970986.1 | -
L-carnitine/D-carnitine antiporter (periplasm) | D-Carnitine [cytosol] + L-Carnitine [periplasm] => L-Carnitine [cytosol] + D-Carnitine [periplasm] | several | - | - | -
Indole transport via proton symport, irreversible (periplasm) | H+ [cytosol] + Indole [cytosol] => H+ [periplasm] + Indole [periplasm] | several | - | WP_090970611.1 or WP_090974100.1 or (WP_090974049.1 and WP_090974100.1) or (WP_090974049.1 and WP_090974050.1 and WP_090974100.1) | -
Indole transport via proton symport, reversible (periplasm) | H+ [periplasm] + Indole [periplasm] <=> H+ [cytosol] + Indole [cytosol] | several | - | - | -
Melibiose transport in via symport (periplasm) | H+ [periplasm] + Melibiose [periplasm] => H+ [cytosol] + Melibiose [cytosol] | several | - | - | -
Melibiose transport in via antiport (periplasm) | Melibiose [cytosol] + H+ [periplasm] => H+ [cytosol] + Melibiose [periplasm] | several | - | WP_090974502.1 | -
Succinate transport via proton symport (2 H) (periplasm) | 2 H+ [periplasm] + Succinate [periplasm] => 2 H+ [cytosol] + Succinate [cytosol] | several | - | WP_090971733.1 | -
Succinate transport out via proton antiport (periplasm) | Succinate [cytosol] + H+ [periplasm] => H+ [cytosol] + Succinate [periplasm] | several | - | - | -

Genes: WP_090973755.1, WP_090974152.1, WP_090971010.1, WP_090971733.1, WP_090972512.1, WP_090974502.1, WP_090970777.1, WP_090973674.1, WP_090972557.1, WP_090972559.1, WP_090970820.1, WP_090973773.1, WP_090973774.1, WP_090974545.1, WP_090971670.1, WP_090970986.1, WP_090970443.1, WP_090972648.1, WP_090971875.1, WP_090973987.1, WP_090973059.1, WP_090973387.1, WP_090970611.1, WP_090974100.1, WP_090974049.1, WP_090974050.1, WP_090972024.1, WP_090973812.1, WP_090974096.1, WP_090974470.1, WP_090970206.1, WP_090972799.1, WP_090972555.1, WP_090973371.1, WP_090974097.1, WP_090972590.1, WP_090972911.1, WP_090973107.1, WP_090973753.1